Biotin metabolism - Marinomonas foliarum
KEGG pathway mfoi00780
Organism: Marinomonas foliarum (Prokaryotes > Bacteria > other Gammaproteobacteria > Marinomonas)
Derived from the reference map by orthology, which does not show that the pathway is active here.
Class: Metabolism > Metabolism of cofactors and vitamins

## Biotin biosynthesis, pimeloyl-ACP/CoA => biotin (module M00123, complete in this genome)
1. Pimeloyl-[acyl-carrier protein] => 8-Amino-7-oxononanoate. Pimeloyl-[acyl-carrier protein] + L-Alanine <=> 8-Amino-7-oxononanoate + Acyl-carrier protein + CO2 (R10124, EC 2.3.1.47). Catalysed by 8-amino-7-oxononanoate synthase: bioF (JSY38_14155).
2. New starting compound: Pimeloyl-CoA => 8-Amino-7-oxononanoate. Pimeloyl-CoA + L-Alanine <=> 8-Amino-7-oxononanoate + CoA + CO2 (R03210, EC 2.3.1.47). Catalysed by 8-amino-7-oxononanoate synthase: bioF.
3. 8-Amino-7-oxononanoate => 7,8-Diaminononanoate. S-Adenosyl-L-methionine + 8-Amino-7-oxononanoate <=> S-Adenosyl-4-methylthio-2-oxobutanoate + 7,8-Diaminononanoate (R03231, EC 2.6.1.62). Catalysed by adenosylmethionine---8-amino-7-oxononanoate aminotransferase: bioA (JSY38_14140).
4. 7,8-Diaminononanoate => Dethiobiotin. ATP + 7,8-Diaminononanoate + CO2 <=> ADP + Orthophosphate + Dethiobiotin (R03182, EC 6.3.3.3). Catalysed by dethiobiotin synthetase: bioD (JSY38_14170).
5. Dethiobiotin => Biotin. Dethiobiotin + Sulfur donor + 2 S-Adenosyl-L-methionine + 2 e- + 2 H+ <=> Biotin + 2 L-Methionine + 2 5'-Deoxyadenosine (R01078, EC 2.8.1.6). Catalysed by biotin synthase: bioB (JSY38_14150).

## Pimeloyl-ACP biosynthesis, BioC-BioH pathway, malonyl-ACP => pimeloyl-ACP (module M00572, partly present)
1. Malonyl-[acyl-carrier protein] => Malonyl-[acp] methyl ester. S-Adenosyl-L-methionine + Malonyl-[acyl-carrier protein] <=> S-Adenosyl-L-homocysteine + Malonyl-[acp] methyl ester (R09543, EC 2.1.1.197). Catalysed by malonyl-CoA O-methyltransferase: bioC (JSY38_14165).
2. Malonyl-[acp] methyl ester => 3-Ketoglutaryl-[acp] methyl ester. Malonyl-[acp] methyl ester + Malonyl-[acyl-carrier protein] <=> 3-Ketoglutaryl-[acp] methyl ester + CO2 + Acyl-carrier protein (R10115, EC 2.3.1.179, 2.3.1.41). Catalysed by 3-oxoacyl-[acyl-carrier-protein] synthase I: fabB (JSY38_08125), JSY38_15255; 3-oxoacyl-[acyl-carrier-protein] synthase II: fabF (JSY38_00085), fabF (JSY38_09440).
3. 3-Ketoglutaryl-[acp] methyl ester => 3-Hydroxyglutaryl-[acp] methyl ester. 3-Ketoglutaryl-[acp] methyl ester + NADPH + H+ <=> 3-Hydroxyglutaryl-[acp] methyl ester + NADP+ (R10116, EC 1.1.1.100). Catalysed by 3-oxoacyl-[acyl-carrier protein] reductase: fabG (JSY38_00075).
4. 3-Hydroxyglutaryl-[acp] methyl ester => Enoylglutaryl-[acp] methyl ester. 3-Hydroxyglutaryl-[acp] methyl ester <=> Enoylglutaryl-[acp] methyl ester + H2O (R10117, EC 4.2.1.59). Catalysed by 3-hydroxyacyl-[acyl-carrier-protein] dehydratase: fabZ (JSY38_04575).
5. Enoylglutaryl-[acp] methyl ester => Glutaryl-[acp] methyl ester. Reaction R10118. No gene is listed for this step.
6. Glutaryl-[acp] methyl ester => 3-Ketopimeloyl-[acp] methyl ester. Glutaryl-[acp] methyl ester + Malonyl-[acyl-carrier protein] <=> 3-Ketopimeloyl-[acp] methyl ester + CO2 + Acyl-carrier protein (R10119, EC 2.3.1.179, 2.3.1.41). Catalysed by 3-oxoacyl-[acyl-carrier-protein] synthase I: fabB, JSY38_15255; 3-oxoacyl-[acyl-carrier-protein] synthase II: fabF.
7. 3-Ketopimeloyl-[acp] methyl ester => 3-Hydroxypimeloyl-[acp] methyl ester. 3-Ketopimeloyl-[acp] methyl ester + NADPH + H+ <=> 3-Hydroxypimeloyl-[acp] methyl ester + NADP+ (R10120, EC 1.1.1.100). Catalysed by 3-oxoacyl-[acyl-carrier protein] reductase: fabG.
8. 3-Hydroxypimeloyl-[acp] methyl ester => Enoylpimeloyl-[acp] methyl ester. 3-Hydroxypimeloyl-[acp] methyl ester <=> Enoylpimeloyl-[acp] methyl ester + H2O (R10121, EC 4.2.1.59). Catalysed by 3-hydroxyacyl-[acyl-carrier-protein] dehydratase: fabZ.
9. Enoylpimeloyl-[acp] methyl ester => Pimeloyl-[acyl-carrier protein] methyl ester. Reaction R10122. No gene is listed for this step.
10. Pimeloyl-[acyl-carrier protein] methyl ester => Pimeloyl-[acyl-carrier protein]. Pimeloyl-[acyl-carrier protein] methyl ester + H2O <=> Pimeloyl-[acyl-carrier protein] + Methanol (R09725, EC 3.1.1.85). Catalysed by pimeloyl-[acyl-carrier protein] methyl ester esterase: JSY38_14160.

## Further reactions
  8-Amino-7-(carboxyamino)nonanoate => Dethiobiotin. 8-Amino-7-(carboxyamino)nonanoate + ATP <=> Dethiobiotin + ADP + Orthophosphate (R12934, EC 6.3.3.3). Catalysed by dethiobiotin synthetase: bioD.
  Biotin => Biotinyl-5'-AMP. ATP + Biotin <=> Diphosphate + Biotinyl-5'-AMP (R01074, EC 6.3.4.15). Catalysed by BirA family transcriptional regulator, biotin operon repressor / biotin---[acetyl-CoA-carboxylase] ligase: JSY38_08395.
  Biotinyl-5'-AMP => Holo-[carboxylase]. Biotinyl-5'-AMP + Apo-[carboxylase] <=> AMP + Holo-[carboxylase] (R05145, EC 6.3.4.15). Catalysed by BirA family transcriptional regulator, biotin operon repressor / biotin---[acetyl-CoA-carboxylase] ligase: JSY38_08395.

## Modules complete in this genome
  Biotin biosynthesis, pimeloyl-ACP/CoA => biotin (M00123)
